A KEGG organism pathway
Organism: Laceyella sacchari (Prokaryotes > Bacteria > Bacilli > Laceyella)
Projected from a reference pathway through KEGG orthologs, so not all of it need apply to this organism.

Reactions:
  3-Hydroxy-3-(4-methylpent-3-en-1-yl)glutaryl-CoA => 7-Methyl-3-oxo-6-octenoyl-CoA. 3-Hydroxy-3-(4-methylpent-3-en-1-yl)glutaryl-CoA <=> 7-Methyl-3-oxo-6-octenoyl-CoA + Acetate (R08090, EC 4.1.3.4). Catalysed by hydroxymethylglutaryl-CoA lyase: C1X05_11375.
  7-Methyl-3-oxo-6-octenoyl-CoA => 5-Methylhex-4-enoyl-CoA. 7-Methyl-3-oxo-6-octenoyl-CoA + CoA <=> 5-Methylhex-4-enoyl-CoA + Acetyl-CoA (R08091, EC 2.3.1.16). Catalysed by acetyl-CoA acyltransferase: C1X05_14210.
  (2E)-5-Methylhexa-2,4-dienoyl-CoA => 3-Hydroxy-5-methylhex-4-enoyl-CoA. (2E)-5-Methylhexa-2,4-dienoyl-CoA + H2O <=> 3-Hydroxy-5-methylhex-4-enoyl-CoA (R08093, EC 4.2.1.17). Catalysed by enoyl-CoA hydratase: C1X05_13660.
  5-Methyl-3-oxo-4-hexenoyl-CoA => 3-Methylcrotonyl-CoA. 5-Methyl-3-oxo-4-hexenoyl-CoA + CoA <=> 3-Methylcrotonyl-CoA + Acetyl-CoA (R08095, EC 2.3.1.16). Catalysed by acetyl-CoA acyltransferase: C1X05_14210.
  cis-2-Methyl-5-isopropylhexa-2,5-dienoyl-CoA => 3-Hydroxy-2,6-dimethyl-5-methylene-heptanoyl-CoA. cis-2-Methyl-5-isopropylhexa-2,5-dienoyl-CoA + H2O <=> 3-Hydroxy-2,6-dimethyl-5-methylene-heptanoyl-CoA (R06411, EC 4.2.1.17). Catalysed by enoyl-CoA hydratase: C1X05_13660.
  trans-2-Methyl-5-isopropylhexa-2,5-dienoyl-CoA => 3-Hydroxy-2,6-dimethyl-5-methylene-heptanoyl-CoA. trans-2-Methyl-5-isopropylhexa-2,5-dienoyl-CoA + H2O <=> 3-Hydroxy-2,6-dimethyl-5-methylene-heptanoyl-CoA (R06412, EC 4.2.1.17). Catalysed by enoyl-CoA hydratase: C1X05_13660.

Name of this pathway: Pinene, camphor and geraniol degradation - Laceyella sacchari
KEGG pathway lfb00907
Class: Metabolism > Metabolism of terpenoids and polyketides
